Organism: Zea mays
Source: MapMan bin assignment (MapMan store resource 537)

Genes assigned to this bin (2):
- LOC100280714 (uncharacterized LOC100280714)
- LOC100280787 (3-oxoacyl-synthase III)

MapMan bin: Lipid metabolism > fatty acid metabolism > plastidial fatty acid synthase (ptFAS) system > ketoacyl-ACP synthase (ptKAS) activities > ketoacyl-ACP synthase III
Identifier: 5.1.4.2.3
Parent bin: Lipid metabolism > fatty acid metabolism > plastidial fatty acid synthase (ptFAS) system > ketoacyl-ACP synthase (ptKAS) activities
